CMP-3-deoxy-D-manno-octulosonate biosynthesis in Hydromonas duriensis

Class: Nucleotide-sugar biosynthesis. Proteins placed by automatic annotation (unreviewed entries).

Sub-pathway: CMP-3-deoxy-D-manno-octulosonate from 3-deoxy-D-manno-octulosonate and CTP
Step 1 of 1: 3-deoxy-manno-octulosonate cytidylyltransferase (EC 2.7.7.38). Genes: kdsB (DFR44_10141, A0A4R6YBH9)
  3-deoxy-alpha-D-manno-oct-2-ulosonate + CTP = CMP-3-deoxy-beta-D-manno-octulosonate + diphosphate [RHEA:23448]
